Glycine cleavage in Aureispira CCB-E

Genome GCF_031326345.1 (Bacteroidota); 5 of 5 orthologous groups present.

- GcvP1, Glycine cleavage system protein P (pyridoxal-binding), N-terminal domain (COG0403; EC 1.4.4.2): QP953_RS23905 (WP_309553182.1, 964 aa)
- GcvP2, Glycine cleavage system protein P (pyridoxal-binding), C-terminal domain (COG1003; EC 1.4.4.2): QP953_RS23905 (WP_309553182.1, 964 aa)
- GcvT, Glycine cleavage system protein T (aminomethyltransferase) (COG0404; EC 2.1.2.10): QP953_RS04030 (WP_052594936.1, 363 aa)
- GcvH, Glycine cleavage system protein H (lipoate-binding) (COG0509): QP953_RS24145 (WP_052592748.1, 126 aa)
- Lpd, Dihydrolipoyl dehydrogenase (COG1249; EC 1.8.1.4): QP953_RS15095 (WP_052598782.1, 465 aa), QP953_RS27430 (WP_309553535.1, 471 aa)
